MapMan bin: Protein homeostasis > ubiquitin-proteasome system > ubiquitin-fold protein conjugation > ubiquitin conjugation (ubiquitylation) > ubiquitin-ligase E3 activities > RING-domain E3 ligase activities > E3 ubiquitin ligase (BRG)
Species: Lonicera japonica
Database: MapMan bin assignment (PLAZA 5.0)
Identifier: 19.2.2.1.4.3.11
Parent bin: Protein homeostasis > ubiquitin-proteasome system > ubiquitin-fold protein conjugation > ubiquitin conjugation (ubiquitylation) > ubiquitin-ligase E3 activities > RING-domain E3 ligase activities

Genes assigned to this bin (3):
- Lj1A1143T39
- Lj1C906T2
- Lj2A353T13
